# ABC transporters - Kitasatospora sp. MMS16-BH015
KEGG pathway kit02010
Organism: Kitasatospora sp. MMS16-BH015 (Prokaryotes > Bacteria > Actinomycetota > Kitasatospora)
Projected from a reference pathway through KEGG orthologs, so not all of it need apply to this organism.
Only part of this genome's gene assignments is listed here.
Class: Environmental Information Processing > Membrane transport

## Interactions and regulation (reference wiring, genes placed by orthology)
Orthophosphate is linked to the complex of CFP65_4298 [pstB] + CFP65_4297 [pstA] + CFP65_4294 [pstS] (relation type not given).
Teichoic acid is linked to CFP65_6578 [tagH] (relation type not given).
Alkanesulfonate is linked to CFP65_1658 [ssuB]/CFP65_5270 [ssuB]/CFP65_7448 [ssuB] (relation type not given).
Hemine is linked to CFP65_1295 [hrtA] (relation type not given).
Oleandomycin is linked to the complex of CFP65_2070 [oleC4] + CFP65_2071 [oleC5] (relation type not given).
Spermidine/Putrescine is linked to the complex of CFP65_5187 [potA] + CFP65_5186 [potD] (relation type not given).
Molybdate is linked to the complex of CFP65_6186 [modC] + CFP65_0446 [modA] (relation type not given).
L-Glutamate is linked to the complex of CFP65_5216 [gluA]/CFP65_6598 [gluA] + CFP65_6600 [gluC] (relation type not given).
Maltose/Maltodextrin is linked to CFP65_3250 [msmX] (relation type not given).
Betaine/Choline/L-Proline is linked to CFP65_6147 [opuA] (relation type not given).
Galactose oligosaccharide/Cyclomaltodextrin/Maltodextrin is linked to CFP65_3250 [msmX] (relation type not given).
L-Valine/L-Leucine/L-Isoleucine is linked to the complex of CFP65_1729 [livF]/CFP65_2573 [livF]/CFP65_5556 [livF] + CFP65_1728 [livG]/CFP65_2574 [livG]/CFP65_5555 [livG] + CFP65_1727 [livM]/CFP65_5554 [livM] + CFP65_1726 [livH]/CFP65_2572 [livH]/CFP65_5553 [livH] + CFP65_1725 [livK] group (CFP65_1725 [livK], CFP65_2575 [livK], CFP65_4448 [livK], CFP65_5552 [livK], CFP65_6199 [livK]) (relation type not given).
Melibiose/Raffinose/Isomaltotriose is linked to the complex of CFP65_3250 [msmX] + CFP65_7121 [msmG] (relation type not given).
Lactose/L-Arabinose is linked to the complex of CFP65_0172 [lacG] + CFP65_0173 [lacF] (relation type not given).
Mannitol/D-Sorbitol is linked to CFP65_3250 [msmX] (relation type not given).
D-Methionine is linked to CFP65_1112 [metN] (relation type not given).
Sucrose/Maltose/alpha,alpha-Trehalose is linked to CFP65_3250 [msmX] (relation type not given).
Oligopeptide is linked to the complex of CFP65_0684 [oppF]/CFP65_4776 [oppF]/CFP65_4781 [oppF] + CFP65_0685 [oppD]/CFP65_4775 [oppD]/CFP65_4780 [oppD] + CFP65_4774 [oppC]/CFP65_4779 [oppC] + CFP65_0687 [oppB]/CFP65_4773 [oppB]/CFP65_4778 [oppB] + CFP65_0688 [oppA]/CFP65_4772 [oppA]/CFP65_4777 [oppA] (relation type not given).
Glutathione is linked to CFP65_2536 [gsiD] (relation type not given).
Cellobiose is linked to the complex of CFP65_3250 [msmX] + CFP65_7261 [cebG] (relation type not given).
alpha-1,5-L-Arabinobiose/alpha-1,5-L-Arabinotriose/alpha-1,5-L-Arabinotetraose is linked to CFP65_3250 [msmX] (relation type not given).
Chitobiose is linked to CFP65_3250 [msmX] (relation type not given).
Phospholipid is linked to CFP65_6509 [mlaD]/CFP65_6511 [mlaD] (relation type not given).
Coelichelin/Fe-enterobactin is linked to the complex of CFP65_4395 [fepC]/CFP65_6214 [fepC] + CFP65_6215 [fepG] (relation type not given).
D-Glucose/D-Mannose is linked to CFP65_3250 [msmX] (relation type not given).
Adenosine/Inosine/Uridine is linked to CFP65_2828 [nupA] (relation type not given).
Zinc cation is linked to the complex of CFP65_2300 [znuC] + CFP65_2299 [znuA] (relation type not given).
L-Arabinose is linked to the complex of CFP65_2603 [araG] + CFP65_2602 [araH] + CFP65_6076 [araF] (relation type not given).
D-Xylose is linked to the complex of CFP65_0956 [xylG]/CFP65_5370 [xylG]/CFP65_7378 [xylG] + CFP65_5369 [xylF]/CFP65_7377 [xylF] (relation type not given).
AI-2/D-Ribose/D-Xylose is linked to the complex of CFP65_0081 [rbsA] + CFP65_0080 [rbsB] (relation type not given).
D-Galactofuranose is linked to CFP65_7292 [ytfR] (relation type not given).
sn-Glycerol 3-phosphate is linked to CFP65_1632 [ugpB] (relation type not given).

## Genes
CFP65_1728: Branched-chain amino acid ABC transporter ATP-binding protein [K01995]
CFP65_2574: branched-chain amino acid ABC transporter substrate-binding protein [K01995]
CFP65_5555: Branched-chain amino acid ABC transporter [K01995]
CFP65_1729: amino acid ABC transporter ATPase [K01996]
CFP65_2573: ABC transporter ATP-binding protein [K01996]
CFP65_5556: amino acid ABC transporter ATPase [K01996]
CFP65_1726: ABC transporter permease [K01997]
CFP65_2572: ABC transporter permease [K01997]
CFP65_5553: branched-chain amino acid ABC transporter permease [K01997]
CFP65_1727: branched-chain amino acid ABC transporter permease [K01998]
CFP65_5554: branched-chain amino acid ABC transporter permease [K01998]
CFP65_1725: branched-chain amino acid ABC transporter substrate-binding protein [K01999]
CFP65_2575: amino acid ABC transporter substrate-binding protein [K01999]
CFP65_4448: hypothetical protein [K01999]
CFP65_5552: ABC transporter substrate-binding protein [K01999]
CFP65_6199: hypothetical protein [K01999]
CFP65_6186: ABC transporter ATP-binding protein [K02017; EC 7.3.2.5]
CFP65_0446: hypothetical protein [K02020]
CFP65_4298: phosphate ABC transporter ATP-binding protein [K02036; EC 7.3.2.1]
CFP65_4297: phosphate ABC transporter permease protein PstA [K02038]
CFP65_4294: phosphate ABC transporter substrate-binding protein PstS [K02040]
CFP65_6509: ABC transporter substrate-binding protein [K02067]
CFP65_6511: ABC transporter substrate-binding protein [K02067]
CFP65_1112: methionine ABC transporter ATP-binding protein [K02071]
CFP65_1632: glycerol-3-phosphate ABC transporter substrate-binding protein [K05813]
CFP65_6147: glycine/betaine ABC transporter ATPase [K05847; EC 7.6.2.9]
CFP65_0079: hypothetical protein [K06726; EC 5.4.99.62]
CFP65_6578: teichoic acid ABC transporter ATP-binding protein [K09693; EC 7.5.2.4]
CFP65_2693: cell division ATP-binding protein FtsE [K09812]
CFP65_1295: Putative ABC transporter ATP-binding protein [K09814; EC 7.6.2.-]
CFP65_2299: ABC transporter substrate-binding protein [K09815]
CFP65_2300: ABC transporter [K09817; EC 7.2.2.20]
CFP65_6600: amino acid ABC transporter permease [K10006]
CFP65_5216: glutamate ABC transporter ATP-binding protein [K10008; EC 7.4.2.1]
CFP65_6598: glutamate ABC transporter ATP-binding protein [K10008; EC 7.4.2.1]
CFP65_3250: sugar ABC transporter ATP-binding protein [K10112; EC 7.5.2.-]
CFP65_7121: ABC transporter permease [K10119]
CFP65_0173: lactose/L-arabinose transport system permease protein [K10189]
CFP65_0172: lactose/L-arabinose transport system permease protein [K10190]
CFP65_7261: sugar ABC transporter permease [K10242]
CFP65_0080: ribose transport system substrate-binding protein [K10439]
CFP65_0081: ribose transport system ATP-binding protein [K10441; EC 7.5.2.7]
CFP65_6076: sugar ABC transporter substrate-binding protein [K10537]
CFP65_2602: sugar ABC transporter permease [K10538]
CFP65_2603: ABC transporter [K10539; EC 7.5.2.12]
CFP65_5369: ABC transporter substrate-binding protein [K10543]
CFP65_7377: Sugar ABC transporter substrate-binding protein [K10543]
CFP65_0956: sugar ABC transporter ATP-binding protein [K10545; EC 7.5.2.10]
CFP65_5370: sugar ABC transporter ATP-binding protein [K10545; EC 7.5.2.10]
CFP65_7378: sugar ABC transporter ATP-binding protein [K10545; EC 7.5.2.10]
CFP65_7270: sugar ABC transporter permease [K10547]
CFP65_7271: ABC transporter ATP-binding protein [K10548; EC 7.5.2.-]
CFP65_7292: sugar ABC transporter ATP-binding protein [K10820; EC 7.5.2.9]
CFP65_0684: Putative Oligopeptide transport ATP-binding protein AppF [K10823]
CFP65_4776: Putative peptide ABC transporter ATP-binding protein [K10823]
CFP65_4781: ABC transporter ATP-binding protein [K10823]
CFP65_5186: ABC transporter substrate-binding protein [K11069]
CFP65_5187: spermidine/putrescine ABC transporter ATP-binding protein [K11072; EC 7.6.2.11]
CFP65_2536: peptide ABC transporter permease [K13891]
CFP65_1658: sulfate ABC transporter ATP-binding protein [K15555; EC 7.6.2.14]
CFP65_5270: ABC transporter ATP-binding protein [K15555; EC 7.6.2.14]
CFP65_7448: sulfonate ABC transporter ATP-binding protein [K15555; EC 7.6.2.14]
CFP65_0688: peptide ABC transporter substrate-binding protein [K15580]
CFP65_4772: Peptide ABC transporter substrate-binding protein [K15580]
CFP65_4777: peptide ABC transporter substrate-binding protein [K15580]
CFP65_0687: Dipeptide transport system permease DppB [K15581]
CFP65_4773: Putative peptide ABC transporter permease protein [K15581]
CFP65_4778: ABC transporter permease [K15581]
CFP65_4774: Peptide ABC transporter permease [K15582]
CFP65_4779: peptide ABC transporter permease [K15582]
CFP65_0685: Peptide ABC transporter ATP-binding protein [K15583]
CFP65_4775: Peptide ABC transporter ATP-binding protein [K15583]
CFP65_4780: methionine ABC transporter ATP-binding protein [K15583]
CFP65_2070: oleandomycin transport system ATP-binding protein [K18232]
CFP65_2071: oleandomycin transport system permease protein [K18233]
CFP65_2331: multidrug ABC transporter ATPase [K18887]
CFP65_2332: multidrug ABC transporter ATP-binding protein [K18888]
CFP65_5731: multidrug ABC transporter ATP-binding protein [K18888]
CFP65_6215: iron-siderophore ABC transporter permease [K23187]
CFP65_4395: iron complex transport system ATP-binding protein [K23188; EC 7.2.2.17, 7.2.2.-]
CFP65_6214: iron-dicitrate transporter ATP-binding subunit [K23188; EC 7.2.2.17, 7.2.2.-]
CFP65_2828: Putative ABC transporter ATP-binding protein [K23537]
